MapMan bin: Chromatin organisation > post-translational histone modification > histone lysine methylation > class-I histone methyltransferase activities > PRC2 histone methylation complex > associated protein factors > histone H3 demethylase (ICU11/CP)
Species: Lotus japonicus
Database: MapMan bin assignment (PLAZA 5.0)
Identifier: 12.3.3.2.1.2.7
Parent bin: Chromatin organisation > post-translational histone modification > histone lysine methylation > class-I histone methyltransferase activities > PRC2 histone methylation complex > associated protein factors

Genes assigned to this bin (3):
- Lj2g0009136
- Lj4g0009469
- Lj5g0020697
